Receptor: [provisional:adam9] itga4
Organism: Xenopus tropicalis

Ligands in cell-cell communication lists:
XB5838589: listed by ConnectomeDB2025; inferred from the human pair; PMID 28913673